Drug metabolism - other enzymes in Kineothrix alysoides
Subsystem of Clostridium_sp__KNHs209_SEED_model (LuisSoares/MMinte), a genome-scale metabolic model of Kineothrix alysoides. It holds 3 reactions and 5 genes.
The model file names no subsystems; reactions are grouped by the subsystem or pathway that their identifiers have in BiGG, VMH, KEGG or MetaCyc, so a group may be only a fragment of its pathway.

1. 5,6-dihydro-5-fluorouracil amidohydrolase, EC 3.5.2.2
   H2O + 5-Fluorodihydrouracil <-> H+ + 2-Fluoro-3-ureidopropionic acid  (cytosol_0)
   Genes: fig|1469948.3.peg.4337 or fig|1469948.3.peg.3060

2. 5 fluorouridine monophosphate diphosphate phospho alpha D ribosyl transferase, EC 2.4.2.10
   PRPP + 5-FU <-> PPi + 5-Fluorouridine monophosphate  (cytosol_0)
   Genes: fig|1469948.3.peg.393 or fig|1469948.3.peg.391

3. 5'-deoxy-5-fluorocytidine aminohydrolase, EC 3.5.4.5
   H2O + H+ + 5'-Deoxy-5-fluorocytidine <-> NH3 + Doxifluridine  (cytosol_0)
   Genes: fig|1469948.3.peg.1015